# Potri.008G098500 targets

Organism: Populus trichocarpa
Source: PlantRegMap
Method: promoter motif matches that lie in conserved elements or pass the FunTFBS conservation filter

Targets with a functional binding site (FunTFBS) (9):
Potri.007G079000 Potri.005G049800 Potri.T102200 Potri.013G085900 Potri.017G147900 Potri.017G040000 Potri.015G097500 Potri.002G009100 Potri.003G196000

Targets with a motif in a conserved element (77):
Potri.013G141400 Potri.010G225800 Potri.009G076100 Potri.006G104300 Potri.015G052500 Potri.015G143000 Potri.001G434200 Potri.010G144700 Potri.014G108500 Potri.018G093600 Potri.010G008000 Potri.004G191000 Potri.013G139800 Potri.006G223400 Potri.018G141100 Potri.002G056000 Potri.001G141000 Potri.001G209900 Potri.T101700 Potri.015G089400 Potri.009G108500 Potri.010G140900 Potri.004G040000 Potri.016G059900 Potri.011G148900
Potri.005G154300 Potri.017G044500 Potri.006G218600 Potri.006G037500 Potri.002G196600 Potri.004G085000 Potri.013G138200 Potri.001G083900 Potri.013G131700 Potri.003G144800 Potri.012G101300 Potri.004G205700 Potri.010G190000 Potri.008G220000 Potri.015G082400 Potri.012G048400 Potri.001G114200 Potri.T112800 Potri.005G134300 Potri.019G130100 Potri.016G097400 Potri.008G106500 Potri.019G078700 Potri.006G047900 Potri.006G178600
Potri.004G108000 Potri.011G046500 Potri.007G130800 Potri.002G017300 Potri.017G040500 Potri.005G138400 Potri.001G104300 Potri.016G080200 Potri.001G114300 Potri.009G098400 Potri.006G240400 Potri.013G131800 Potri.005G190000 Potri.001G097400 Potri.001G421100 Potri.005G143300 Potri.T153500 Potri.003G202400 Potri.017G039900 Potri.018G046100 Potri.018G140400 Potri.005G140600 Potri.004G171800 Potri.014G192900 Potri.008G155700
Potri.001G467700 Potri.003G073600
